One subsystem of phaeogem Pelvetia canaliculata, a genome-scale metabolic model of Pelvetia canaliculata: 5 reactions and 25 genes.

1. (S)-Malate hydro-lyase
   (S)-malate <-> fumarate + H2O  (cytosol)
   Genes: (P_canaliculata_contig8139_21896_1) or (P_canaliculata_contig34_14503_1 and P_canaliculata_contig8762_22623_1) or (P_canaliculata_contig8762_22623_1) or (P_canaliculata_contig3635_15031_1)

2. RXN-14971
   an electron-transfer quinone + succinate <-> an electron-transfer quinol + fumarate  (cytosol)
   Genes: (P_canaliculata_contig46937_17169_1) or (P_canaliculata_contig17265_8753_1) or (P_canaliculata_contig9759_23854_1 and P_canaliculata_contig152586_6616_1) or (P_canaliculata_contig121807_2867_1 and P_canaliculata_contig540_18305_1) or (P_canaliculata_contig4_15769_1) or (P_canaliculata_contig114100_1817_1) or (P_canaliculata_contig114100_1817_1 and P_canaliculata_contig46937_17169_1) or (P_canaliculata_contig121807_2867_1) or (P_canaliculata_contig82987_22067_1)

3. isocitrate dehydrogenase
   D-threo-isocitrate + NADP+ <-> 2-oxoglutarate + CO2 + NADPH  (cytosol)
   Genes: (P_canaliculata_contig12234_2941_1) or (P_canaliculata_contig1740_8799_1) or (P_canaliculata_contig11148_1497_1) or (P_canaliculata_contig9_22913_1) or (P_canaliculata_contig191_9630_1)

4. PEP carboxylase
   phosphoenolpyruvate + hydrogencarbonate -> phosphate + oxaloacetate  (cytosol)
   Genes: (P_canaliculata_contig59_19074_1 and P_canaliculata_contig11949_2503_1) or (P_canaliculata_contig14354_5593_1) or (P_canaliculata_contig11949_2503_1) or (P_canaliculata_contig59_19074_1) or (P_canaliculata_contig38810_15540_1)

5. Citrate oxaloacetate-lyase ((pro-3S)-CH2COO- -> acetyl-CoA)
   acetyl-CoA + H2O + oxaloacetate -> citrate + coenzyme A + H+  (cytosol)
   Genes: (P_canaliculata_contig988_23993_1 and P_canaliculata_contig766_21289_1) or (P_canaliculata_contig20221_10143_1 and P_canaliculata_contig988_23993_1 and P_canaliculata_contig766_21289_1)

Genes: P_canaliculata_contig988_23993_1, P_canaliculata_contig766_21289_1, P_canaliculata_contig20221_10143_1, P_canaliculata_contig8139_21896_1, P_canaliculata_contig34_14503_1, P_canaliculata_contig8762_22623_1, P_canaliculata_contig3635_15031_1, P_canaliculata_contig12234_2941_1, P_canaliculata_contig1740_8799_1, P_canaliculata_contig11148_1497_1, P_canaliculata_contig9_22913_1, P_canaliculata_contig191_9630_1, P_canaliculata_contig59_19074_1, P_canaliculata_contig11949_2503_1, P_canaliculata_contig14354_5593_1, P_canaliculata_contig38810_15540_1, P_canaliculata_contig46937_17169_1, P_canaliculata_contig17265_8753_1, P_canaliculata_contig9759_23854_1, P_canaliculata_contig152586_6616_1, P_canaliculata_contig121807_2867_1, P_canaliculata_contig540_18305_1, P_canaliculata_contig4_15769_1, P_canaliculata_contig114100_1817_1, P_canaliculata_contig82987_22067_1

Subsystem: partial TCA cycle (obligate autotrophs)